Organism: Brassica napus
Source: MapMan bin assignment (PLAZA 5.0)

Genes assigned to this bin (4):
A04p24450, A05p13750, C04p18000, C04p61290

MapMan bin: Clade-specific metabolism > Brassicaceae > glucosinolate biosynthesis > aliphatic core structure > S-glycosyl transferase
Identifier: 30.1.1.5.4
Parent bin: Clade-specific metabolism > Brassicaceae > glucosinolate biosynthesis > aliphatic core structure
